Protein modification > phosphorylation > TKL protein kinase superfamily > protein kinase (MAP3K-RAF)
Setaria viridis, MapMan bin assignment (PLAZA 5.0)

Identifier: 18.4.1.30
Parent bin: Protein modification > phosphorylation > TKL protein kinase superfamily

Genes assigned to this bin (46):
- LOC117839026 (serine/threonine-protein kinase EDR1)
- LOC117860824 (serine/threonine-protein kinase STY13)
- LOC117848149 (uncharacterized LOC117848149)
- LOC117842600 (uncharacterized LOC117842600)
- LOC117841385 (serine/threonine-protein kinase STY46)
- LOC117853103 (calcium/calmodulin-regulated receptor-like kinase 2)
- LOC117837805 (probable serine/threonine-protein kinase SIS8)
- LOC117856982 (uncharacterized LOC117856982)
- LOC117854658 (serine/threonine-protein kinase STY13)
- LOC117852267 (uncharacterized LOC117852267)
- LOC117852382 (uncharacterized LOC117852382)
- LOC117863475 (serine/threonine-protein kinase STY13)
- LOC117849436 (uncharacterized LOC117849436)
- LOC117858697 (serine/threonine-protein kinase 12)
- LOC117839268 (serine/threonine-protein kinase STY13)
- LOC117855097 (integrin-linked protein kinase 1)
- LOC117850769 (serine/threonine-protein kinase STY8)
- LOC117844642 (uncharacterized LOC117844642)
- LOC117857732 (serine/threonine-protein kinase 54)
- LOC117852751 (probable serine/threonine-protein kinase SIS8)
- LOC117833460 (serine/threonine-protein kinase STY46)
- LOC117840681 (uncharacterized LOC117840681)
- LOC117845078 (uncharacterized LOC117845078)
- LOC117847326 (serine/threonine-protein kinase STY13)
- LOC117852765 (serine/threonine/tyrosine-protein kinase HT1)
- LOC117861393 (serine/threonine-protein kinase STY8)
- LOC117843357 (serine/threonine-protein kinase STY17)
- LOC117844707 (serine/threonine-protein kinase STY46)
- LOC117858451 (serine/threonine/tyrosine-protein kinase HT1)
- LOC117857309 (uncharacterized LOC117857309)
- LOC117862043 (serine/threonine-protein kinase CTR1)
- LOC117845351 (uncharacterized LOC117845351)
- LOC117839146 (serine/threonine-protein kinase 54)
- LOC117838466 (serine/threonine-protein kinase EDR1)
- LOC117849055 (serine/threonine-protein kinase EDR1)
- LOC117833615 (uncharacterized LOC117833615)
- LOC117859535 (probable serine/threonine-protein kinase SIS8)
- LOC117850633 (serine/threonine-protein kinase 52)
- LOC117844833 (serine/threonine-protein kinase VIK)
- Sevir.2G137201
- LOC117863486 (serine/threonine-protein kinase STY46)
- LOC117848397 (uncharacterized LOC117848397)
- LOC117861072 (integrin-linked protein kinase 1)
- LOC117859912 (serine/threonine-protein kinase STY13)
- LOC117840532 (serine/threonine-protein kinase 52)
- LOC117863680 (serine/threonine-protein kinase CTR1)
